Nitrogen metabolism in Propionivibrio dicarboxylicus DSM 5885
Subsystem of EMBL GEMs Propionivibrio dicarboxylicus DSM 5885, a genome-scale metabolic model of Propionivibrio dicarboxylicus DSM 5885. It holds 9 reactions and 16 genes.
The model file names no subsystems; reactions are grouped by the subsystem or pathway that their identifiers have in BiGG, VMH, KEGG or MetaCyc, so a group may be only a fragment of its pathway.

1. 4-(2-Aminoethyl)-1,2-benzenediol:oxygen oxidoreductase(deaminating)(flavin-containing), EC 1.4.99.4
   Dopamine + H2O + O2 => 3,4-Dihydroxyphenylacetaldehyde + Hydrogen peroxide + Ammonium  (periplasm)

2. Allantoinase, EC 3.5.2.5
   Allantoin + H2O => Allantoate + H+  (cytosol)

3. Carbamate kinase, EC 2.7.2.2
   ATP + CO2 + Ammonium <=> ADP + Carbamoyl phosphate + 2 H+  (cytosol)
   Genes: WP_091938361.1

4. GLYCL 2, EC 2.1.2.10
   CO2 + 5,10-Methylenetetrahydrofolate + Nicotinamide adenine dinucleotide - reduced + Ammonium => Glycine + Nicotinamide adenine dinucleotide + 5,6,7,8-Tetrahydrofolate  (cytosol)
   Genes: WP_091934236.1

5. Nitrous oxide reductase (nadh), EC 1.7.99.6
   H+ + Nitrous oxide + Nicotinamide adenine dinucleotide - reduced => H2O + Nicotinamide adenine dinucleotide + Nitrogen  (cytosol)
   Genes: WP_091934457.1

6. Nitrogenase
   16 ATP + 16 H2O + 4 Ferredoxin (reduced form 4:2) + Nitrogen => 16 ADP + 6 H+ + H2 + 2 Ammonium + 16 Phosphate + 4 Ferredoxin (oxidized form 4:2)  (cytosol)
   Genes: WP_091931943.1 and WP_091931959.1 and WP_091932014.1 and WP_091932041.1 and WP_091932045.1 and WP_091932056.1 and WP_091933547.1

7. Nitrate reductase (Ubiquinol-8)
   Ubiquinol-8 [cytosol] + Nitrate [periplasm] => Ubiquinone-8 [cytosol] + H2O [periplasm] + Nitrite [periplasm]
   Genes: (WP_091936693.1 and WP_091936699.1 and WP_091936701.1) or (WP_091936693.1 and WP_091936695.1 and WP_091936697.1 and WP_091936699.1 and WP_091936701.1)

8. Nitrate reductase (Menaquinol-8) (periplasm), EC 1.7.99.4
   Menaquinol 8 [cytosol] + Nitrate [periplasm] => Menaquinone 8 [cytosol] + H2O [periplasm] + Nitrite [periplasm]
   Genes: WP_091936693.1 and WP_091936699.1 and WP_091936701.1

9. Ureidoglycolate hydrolase, EC 3.5.3.19
   2 H+ + H2O + (-)-Ureidoglycolate => CO2 + Glyoxylate + 2 Ammonium  (cytosol)
   Genes: WP_091938360.1

Genes: WP_091938361.1, WP_091934236.1, WP_091934457.1, WP_091931943.1, WP_091931959.1, WP_091932014.1, WP_091932041.1, WP_091932045.1, WP_091932056.1, WP_091933547.1, WP_091936693.1, WP_091936699.1, WP_091936701.1, WP_091936695.1, WP_091936697.1, WP_091938360.1